MapMan bin: Cell cycle organisation > mitosis and meiosis > metaphase to anaphase transition > Anaphase-Promoting Complex/Cyclosome (APC/C)-dependent ubiquitination > APC/C E3 ubiquitin protein ligase complex > platform subcomplex > component APC4
Species: Triticum turgidum
Database: MapMan bin assignment (PLAZA 5.0)
Identifier: 13.3.3.1.1.1.2
Parent bin: Cell cycle organisation > mitosis and meiosis > metaphase to anaphase transition > Anaphase-Promoting Complex/Cyclosome (APC/C)-dependent ubiquitination > APC/C E3 ubiquitin protein ligase complex > platform subcomplex

Genes assigned to this bin (1):
- TRITD6Bv1G201610
